EMBL GEMs Clostridium glycyrrhizinilyticum JCM 13369: Amino acids and related molecules
Organism: Clostridium glycyrrhizinilyticum JCM 13369
6 reactions and 4 genes.
The model file names no subsystems; reactions are grouped by the subsystem or pathway that their identifiers have in BiGG, VMH, KEGG or MetaCyc, so a group may be only a fragment of its pathway.

1. Dihydroxy acid dehydratase  2 3 dihydroxy 3 methylpentanoate (DHAD3)
   (R)-2,3-Dihydroxy-3-methylpentanoate -> H2O + R 2 Oxo 3 methylpentanoate  (cytosol)
   Genes: ilvD [WP_054703689_1]

2. Isoleucine dehydrogenase (ILEDHr), EC 1.4.1.20, 1.4.1.9
   H2O + L-Isoleucine + NAD+ <-> H+ + NADH + Ammonium + R 2 Oxo 3 methylpentanoate  (cytosol)

3. Imidazoleglycerol phosphate dehydratase (IGPDH_1), EC 4.2.1.19
   D-erythro-1-(Imidazol-4-yl)glycerol 3-phosphate + H+ -> H2O + 3-(Imidazol-4-yl)-2-oxopropyl phosphate  (cytosol)
   Genes: hisB [WP_022151979_1]

4. Ornithine transacetylase (ORNTAC_1), EC 2.3.1.35
   N2-Acetyl-L-ornithine + L-Glutamate <-> N-Acetyl-L-glutamate + L Ornithine  (cytosol)

5. Ornithine carbamoyltransferase (OCBT_1), EC 2.1.3.3
   Carbamoyl phosphate + L Ornithine <-> L-Citrulline + H+ + Phosphate  (cytosol)
   Genes: ygeW [WP_054703006_1]

6. Phosphoribosyl AMP cyclohydrolase (PRAMPC_1), EC 3.5.4.19
   H+ + H2O + 1-(5-Phosphoribosyl)-AMP -> 1-(5-Phosphoribosyl)-5-[(5-phosphoribosylamino)methylideneamino]imidazole-4-carboxamide  (cytosol)
   Genes: hisIE [WP_054704245_1]